CDP-diacylglycerol biosynthesis in Phaeodactylum tricornutum CCAP 1055/1

Class: Phospholipid metabolism. Proteins placed by automatic annotation (unreviewed entries).

Sub-pathway: CDP-diacylglycerol from sn-glycerol 3-phosphate
Step 3 of 3: phosphatidate cytidylyltransferase (EC 2.7.7.41). Genes: PHATRDRAFT_47250 (B7G3Q8), PHATRDRAFT_7678 (B7GA50), PHATRDRAFT_bd559 (B7S449)
  a 1,2-diacyl-sn-glycero-3-phosphate + CTP + H(+) = a CDP-1,2-diacyl-sn-glycerol + diphosphate [RHEA:16229]

Not placed at a step:
Other members. Genes: PHATRDRAFT_49252 (B7GA00)
